MapMan bin: Enzyme classification > EC_1 oxidoreductases > EC_1.2 oxidoreductase acting on aldehyde or oxo group of donor
Species: Lactuca sativa
Database: MapMan bin assignment (PLAZA 5.0)
Identifier: 50.1.2
Parent bin: Enzyme classification > EC_1 oxidoreductases

Genes assigned to this bin (5):
Lsat_1_v5_gn_2_97681 Lsat_1_v5_gn_6_47461 Lsat_1_v5_gn_4_151120 Lsat_1_v5_gn_6_47421 Lsat_1_v5_gn_6_97140
